# Solute transport > porins > outer membrane porin (OEP23)

Organism: Zostera marina
Source: MapMan bin assignment (PLAZA 5.0)

Genes assigned to this bin (2):
- Zosma06g19770
- Zosma05g16950

Identifier: 24.4.3
Parent bin: Solute transport > porins
